O-Antigen repeat unit biosynthesis - Peribacillus asahii
KEGG pathway pasa00542
Organism: Peribacillus asahii (Prokaryotes > Bacteria > Bacilli > Peribacillus)
Projected from a reference pathway through KEGG orthologs, so not all of it need apply to this organism.
Class: Metabolism > Glycan biosynthesis and metabolism

[Genes]
  wecA (BAOM_4709): UDP-phosphate N-acetylglucosaminyl 1-phosphate transferase [K02851; EC 2.7.8.33, 2.7.8.35]
